MapMan bin: Amino acid metabolism > degradation > aromatic amino acid > aromatic-amino-acid aminotransferase
Species: Brachypodium distachyon
Database: MapMan bin assignment (PLAZA 5.0)
Identifier: 4.2.8.1
Parent bin: Amino acid metabolism > degradation > aromatic amino acid

Genes assigned to this bin (1):
- LOC100840219 (aromatic aminotransferase ISS1)
